Organism: Musa acuminata
Source: MapMan bin assignment (PLAZA 5.0)

Regulatory (1):
Ma02_g08160

Regulatory (2):
Ma06_g02110, Ma11_g17070

Biogenesis GTPase (1):
Ma09_g01790

MapMan bin: Protein biosynthesis > organelle machinery > mitochondrial ribosome > mitochondrial ribosome-associated proteins
Identifier: 17.7.1.3
Parent bin: Protein biosynthesis > organelle machinery > mitochondrial ribosome
Child terms with annotated genes: Protein biosynthesis > organelle machinery > mitochondrial ribosome > mitochondrial ribosome-associated proteins > regulatory protein (PNM1) (1); Protein biosynthesis > organelle machinery > mitochondrial ribosome > mitochondrial ribosome-associated proteins > regulatory protein (PPR336) (2); Protein biosynthesis > organelle machinery > mitochondrial ribosome > mitochondrial ribosome-associated proteins > ribosome biogenesis GTPase (SIN2) (1)
